Organism: Photorhabdus asymbiotica subsp. asymbiotica ATCC 43949. Proteins placed by automatic annotation (unreviewed entries).

Member: cysteine desulfurase (EC 2.8.1.7). Genes: iscS (PAU_01362, C7BSF1)
  (sulfur carrier)-H + L-cysteine = (sulfur carrier)-SH + L-alanine [RHEA:43892]
Member: cysteine desulfurase (EC 2.8.1.7); selenocysteine lyase (EC 4.4.1.16). Genes: sufS (PAU_01911, C7BHQ6)
  (sulfur carrier)-H + L-cysteine = (sulfur carrier)-SH + L-alanine [RHEA:43892]
  L-selenocysteine + AH2 = hydrogenselenide + L-alanine + A + H(+) [RHEA:11632]
Other members. Genes: sufE (PAU_01912, C7BHQ7)

Pathway: iron-sulfur cluster biosynthesis (cofactor biosynthesis) in Photorhabdus asymbiotica subsp. asymbiotica ATCC 43949.
